bile acids 3-O-epimerization in Candidatus Gallimonas intestinavium
Subsystem of SRR22360817_bin.21 (ParkinsonLab/Chicken_microbiome), a genome-scale metabolic model of Candidatus Gallimonas intestinavium. It holds 4 reactions and 1 gene.

1. 3alpha-Hydroxy-5beta-cholanate:NAD+ oxidoreductase, EC 1.1.1.52
   NAD + Lithocholate ⇌ H+ + NADH + 3-Oxo-5beta-cholanate  (cytosol)
   Genes: k141_145609_2480_3892

2. 3,7,12-trioxo-5beta-cholanate dehydrogenase, EC 1.1.1.52
   NAD + Cholate ⇌ H+ + NADH + (5beta,7alpha,12alpha)-7,12-dihydroxy-3-oxocholan-24-oate  (cytosol)
   Genes: k141_145609_2480_3892

3. 3alpha-hydroxycholanate dehydrogenase (NAD+) utilizing DCA, EC 1.1.1.52
   NAD + Deoxycholate ⇌ H+ + NADH + (5beta,12alpha)-12-hydroxy-3-oxocholan-24-oate  (cytosol)
   Genes: k141_145609_2480_3892

4. 3-alpha hydroxysteroid dehydrogenase, NAD+ dependent, EC 1.1.1.52
   NAD [cytosol] + Cholate [extracellular space] ⇌ H+ [cytosol] + NADH [cytosol] + (5beta,7alpha,12alpha)-7,12-dihydroxy-3-oxocholan-24-oate [extracellular space]
   Genes: k141_145609_2480_3892